Organism: Kumtagia ephedrae. Proteins placed by automatic annotation (unreviewed entries).

Member: tRNA (guanine(46)-N(7))-methyltransferase (EC 2.1.1.33). Genes: trmB (C7I84_22990, A0A2P7RZR8)
  guanosine(46) in tRNA + S-adenosyl-L-methionine = N(7)-methylguanosine(46) in tRNA + S-adenosyl-L-homocysteine [RHEA:42708]

Pathway: N(7)-methylguanine-tRNA biosynthesis (trna modification) in Kumtagia ephedrae.
